Exchange and demand reactions in Dictyoglomus thermophilum H 6 12 H 6 12 ATCC 35947
Subsystem of EMBL GEMs Dictyoglomus thermophilum H 6 12 H 6 12 ATCC 35947, a genome-scale metabolic model of Dictyoglomus thermophilum H 6 12 H 6 12 ATCC 35947. It holds 115 reactions.

Boundary reactions, extracellular space, both ways: (S)-Propane-1,2-diol; D-Glucose; H2O; H+; Bicarbonate; 2 Hydroxymethyl phenol; L-Leucine; 3 Hydroxyphenylacetic acid; 3-Hydroxypropanoate; L-alanine-D-glutamate-meso-2,6-diaminoheptanedioate; 4-Hydroxybenzoate; L-Alanine; Chloride; L-alanine-D-glutamate-meso-2,6-diaminoheptanedioate-D-alanine; 5-Dehydro-D-gluconate; L-Arabinose; L Arabinitol; Acetaldehyde; N-Acetyl-D-glucosamine; Phosphate; Riboflavin; Ammonium; Adenine; D-Alanyl-D-alanine; D-Alanine; L-Threonine; Cys-Gly; Maltose; Maltotriose; Amylose (n=300 repeat units, alpha-1,4-glc); N-Acetyl-D-glucosamine(anhydrous)N-Acetylmuramic acid; D Arabinose; Fe3+; Arbutin; Potassium; Cellobiose; R R 2 3 Butanediol; Calcium; Cellulose (n=4 repeating units); Magnesium; Mn2+; Co2+; Zinc; Succinate; CO2; Coenzyme A; Cu2+; O2; L-Glutamate; 2-Dehydro-3-deoxy-D-gluconate; D-Serine; Celluose (n=500 repeating units, beta-1,4 glc); Ethanolamine; H2; Fe2+; D-Fructose; L-Fucose; Fumarate; Glycerophosphoglycerol; D-Galactose; Galactomannan(n=4 repeat units mannose, alpha-1,4 man); Galactomannan(n=6 repeat units mannose, alpha-1,4 man); Galactitol; Glucomannan (n=4 repeat units, glc beta-1,4 man); Glucomannan (n=6 repeat units, glc beta-1,4 man); D-Glucuronate; Beta-1,3/1,4-glucan (Barley, n=1500, Glc beta1->3,4 Glc); Beta-1,3/1,4-glucan (Barley, n=6, Glc beta1->3,4 Glc); Beta-1,3/1,4-glucan (Barley, n=4, Glc beta1->3,4 Glc); Glycerol 3-phosphate; Glycogen (n=1500 repeat units) (glc alpha 1,4/6 glc); Glycogen; Guanine; Hydrogen sulfide; Hydroquinone; Hypoxanthine; Isocitrate; Indole 3 acetaldehyde; L-Isoleucine; Alpha L Arabinan; Lactose; L-Lactate; Laminaribiose; Laminarin (n=30 repeat units, beta -1,3 glc); Maltoheptaose; Maltotetraose; D-Mannose 1-phosphate; Mannotetraose; Melibiose; L-Methionine; Undecaprenyl diphosphate; NMN; Nitrite; Undecaprenyl diphosphate galactose-rhamnose-mannose-abequose-acetyl; L-Valine; Raffinose; Spermidine; L-Rhamnose; Salicin; D-Sorbitol; Sulfur; Sucrose; Sulfoacetate; Undecaprenyl phosphate; Xanthine; Xylan (12 backbone units, 3 glcur side chain); Xylan (4 backbone units, 1 glcur side chain); Xylan (8 backbone units, 2 glcur side chain); Xylotriose; D-Xylose; Xylobiose; L-Xylulose.
Boundary reactions, cytosol, leaves the system: 4-Hydroxy-benzyl alcohol; 5'-deoxyribose; Lipoate (protein bound).